L-valine biosynthesis in Indolivaga alginatilytica

Class: Amino-acid biosynthesis. Proteins placed by automatic annotation (unreviewed entries).

Sub-pathway: L-valine from pyruvate
Step 1 of 4: acetolactate synthase (EC 2.2.1.6). Genes: CLV62_13234 (A0A2V3PJ21), CLV62_13236 (A0A2V3PR25)
  2 pyruvate + H(+) = (2S)-2-acetolactate + CO2 [RHEA:25249]
Step 3 of 4: dihydroxy-acid dehydratase (EC 4.2.1.9). Genes: ilvD (CLV62_13238, A0A2V3PIV7)
  (2R,3R)-2,3-dihydroxy-3-methylpentanoate = (S)-3-methyl-2-oxopentanoate + H2O [RHEA:27694]
  (2R)-2,3-dihydroxy-3-methylbutanoate = 3-methyl-2-oxobutanoate + H2O [RHEA:24809]
Step 4 of 4: branched-chain-amino-acid transaminase (EC 2.6.1.42). Genes: CLV62_11610 (A0A2V3PM63)
  L-leucine + 2-oxoglutarate = 4-methyl-2-oxopentanoate + L-glutamate [RHEA:18321]
  L-valine + 2-oxoglutarate = 3-methyl-2-oxobutanoate + L-glutamate [RHEA:24813]
  L-isoleucine + 2-oxoglutarate = (S)-3-methyl-2-oxopentanoate + L-glutamate [RHEA:24801]

Not placed at a step:
Other members. Genes: CLV62_13232 (A0A2V3PLF9)
